Pathway: Valine, leucine and isoleucine degradation - Tessaracoccus defluvii
KEGG pathway tdf00280
Organism: Tessaracoccus defluvii (Prokaryotes > Bacteria > Actinomycetota > Tessaracoccus)
The steps and any description are KEGG's general ones. This genome's genes are matched to them by orthology.
Class: Metabolism > Amino acid metabolism

[Propanoyl-CoA metabolism, propanoyl-CoA => succinyl-CoA (module M00741, partly present)]
Step 1: Propanoyl-CoA => (S)-Methylmalonyl-CoA. ATP + Propanoyl-CoA + HCO3- <=> ADP + Orthophosphate + (S)-Methylmalonyl-CoA (R01859, EC 6.4.1.3). Catalysed by propionyl-CoA/long-chain acyl-CoA carboxylase carboxyl transferase subunit: H9L22_08630.
Step 2: (S)-Methylmalonyl-CoA <=> (R)-Methylmalonyl-CoA. (R)-Methylmalonyl-CoA <=> (S)-Methylmalonyl-CoA (R02765, EC 5.1.99.1). Catalysed by methylmalonyl-CoA/ethylmalonyl-CoA epimerase: mce (H9L22_04665).
Step 3: (R)-Methylmalonyl-CoA <=> Succinyl-CoA (R00833, EC 5.4.99.2). Catalysed by methylmalonyl-CoA mutase: scpA (H9L22_16785), mutA (H9L22_16790).

[Further reactions]
L-Leucine <=> 4-Methyl-2-oxopentanoate. L-Leucine + 2-Oxoglutarate <=> 4-Methyl-2-oxopentanoate + L-Glutamate (R01090, EC 2.6.1.42). Catalysed by branched-chain amino acid aminotransferase: H9L22_09035.
4-Methyl-2-oxopentanoate + Thiamin diphosphate => 3-Methyl-1-hydroxybutyl-ThPP. 4-Methyl-2-oxopentanoate + Thiamin diphosphate <=> 3-Methyl-1-hydroxybutyl-ThPP + CO2 (R07601, EC 1.2.4.4). Catalysed by 2-oxoisovalerate dehydrogenase E1 component subunit alpha: pdhA (H9L22_12975); 2-oxoisovalerate dehydrogenase E1 component subunit beta: H9L22_12970; 2-oxoisovalerate dehydrogenase E1 component: H9L22_11700.
3-Methyl-1-hydroxybutyl-ThPP + Enzyme N6-(lipoyl)lysine <=> [Dihydrolipoyllysine-residue (2-methylpropanoyl)transferase] S-(3-methylbutanoyl)dihydrolipoyllysine + Thiamin diphosphate (R07602, EC 1.2.4.4). Catalysed by 2-oxoisovalerate dehydrogenase E1 component subunit alpha: pdhA; 2-oxoisovalerate dehydrogenase E1 component subunit beta: H9L22_12970; 2-oxoisovalerate dehydrogenase E1 component: H9L22_11700.
[Dihydrolipoyllysine-residue (2-methylpropanoyl)transferase] S-(3-methylbutanoyl)dihydrolipoyllysine => 3-Methylbutanoyl-CoA + Enzyme N6-(dihydrolipoyl)lysine. 3-Methylbutanoyl-CoA + Enzyme N6-(dihydrolipoyl)lysine <=> CoA + [Dihydrolipoyllysine-residue (2-methylpropanoyl)transferase] S-(3-methylbutanoyl)dihydrolipoyllysine (R04097, EC 2.3.1.168). Catalysed by 2-oxoisovalerate dehydrogenase E2 component (dihydrolipoyl transacylase): H9L22_12965.
Enzyme N6-(dihydrolipoyl)lysine => Enzyme N6-(lipoyl)lysine. Enzyme N6-(dihydrolipoyl)lysine + NAD+ <=> Enzyme N6-(lipoyl)lysine + NADH + H+ (R07618, EC 1.8.1.4). Catalysed by dihydrolipoyl dehydrogenase: H9L22_02405, lpdA (H9L22_05545), lpdA (H9L22_11705).
3-Methyl-2-oxobutanoic acid + Thiamin diphosphate => 2-Methyl-1-hydroxypropyl-ThPP. 3-Methyl-2-oxobutanoic acid + Thiamin diphosphate <=> 2-Methyl-1-hydroxypropyl-ThPP + CO2 (R07599, EC 1.2.4.4). Catalysed by 2-oxoisovalerate dehydrogenase E1 component subunit alpha: pdhA; 2-oxoisovalerate dehydrogenase E1 component subunit beta: H9L22_12970; 2-oxoisovalerate dehydrogenase E1 component: H9L22_11700.
2-Methyl-1-hydroxypropyl-ThPP + Enzyme N6-(lipoyl)lysine <=> [Dihydrolipoyllysine-residue (2-methylpropanoyl)transferase] S-(2-methylpropanoyl)dihydrolipoyllysine + Thiamin diphosphate (R07600, EC 1.2.4.4). Catalysed by 2-oxoisovalerate dehydrogenase E1 component subunit alpha: pdhA; 2-oxoisovalerate dehydrogenase E1 component subunit beta: H9L22_12970; 2-oxoisovalerate dehydrogenase E1 component: H9L22_11700.
(S)-3-Methyl-2-oxopentanoic acid + Thiamin diphosphate => 2-Methyl-1-hydroxybutyl-ThPP. (S)-3-Methyl-2-oxopentanoic acid + Thiamin diphosphate <=> 2-Methyl-1-hydroxybutyl-ThPP + CO2 (R07603, EC 1.2.4.4). Catalysed by 2-oxoisovalerate dehydrogenase E1 component subunit alpha: pdhA; 2-oxoisovalerate dehydrogenase E1 component subunit beta: H9L22_12970; 2-oxoisovalerate dehydrogenase E1 component: H9L22_11700.
Enzyme N6-(lipoyl)lysine + 2-Methyl-1-hydroxybutyl-ThPP => [Dihydrolipoyllysine-residue (2-methylpropanoyl)transferase] S-(2-methylbutanoyl)dihydrolipoyllysine + Thiamin diphosphate. 2-Methyl-1-hydroxybutyl-ThPP + Enzyme N6-(lipoyl)lysine <=> [Dihydrolipoyllysine-residue (2-methylpropanoyl)transferase] S-(2-methylbutanoyl)dihydrolipoyllysine + Thiamin diphosphate (R07604, EC 1.2.4.4). Catalysed by 2-oxoisovalerate dehydrogenase E1 component subunit alpha: pdhA; 2-oxoisovalerate dehydrogenase E1 component subunit beta: H9L22_12970; 2-oxoisovalerate dehydrogenase E1 component: H9L22_11700.
[Dihydrolipoyllysine-residue (2-methylpropanoyl)transferase] S-(2-methylbutanoyl)dihydrolipoyllysine => (S)-2-Methylbutanoyl-CoA + Enzyme N6-(dihydrolipoyl)lysine. (S)-2-Methylbutanoyl-CoA + Enzyme N6-(dihydrolipoyl)lysine <=> CoA + [Dihydrolipoyllysine-residue (2-methylpropanoyl)transferase] S-(2-methylbutanoyl)dihydrolipoyllysine (R03174, EC 2.3.1.168). Catalysed by 2-oxoisovalerate dehydrogenase E2 component (dihydrolipoyl transacylase): H9L22_12965.
Acetyl-CoA <=> Acetoacetyl-CoA. 2 Acetyl-CoA <=> CoA + Acetoacetyl-CoA (R00238, EC 2.3.1.9). Catalysed by acetyl-CoA C-acetyltransferase: H9L22_00400.
[Dihydrolipoyllysine-residue (2-methylpropanoyl)transferase] S-(2-methylpropanoyl)dihydrolipoyllysine => 2-Methylpropanoyl-CoA + Enzyme N6-(dihydrolipoyl)lysine. 2-Methylpropanoyl-CoA + Enzyme N6-(dihydrolipoyl)lysine <=> CoA + [Dihydrolipoyllysine-residue (2-methylpropanoyl)transferase] S-(2-methylpropanoyl)dihydrolipoyllysine (R02662, EC 2.3.1.168). Catalysed by 2-oxoisovalerate dehydrogenase E2 component (dihydrolipoyl transacylase): H9L22_12965.
(S)-3-Hydroxyisobutyrate <=> (S)-Methylmalonate semialdehyde. (S)-3-Hydroxyisobutyrate + NAD+ <=> (S)-Methylmalonate semialdehyde + NADH + H+ (R05066, EC 1.1.1.31). Catalysed by 3-hydroxyisobutyrate dehydrogenase: H9L22_10650.
L-Valine <=> 3-Methyl-2-oxobutanoic acid. L-Valine + 2-Oxoglutarate <=> 3-Methyl-2-oxobutanoic acid + L-Glutamate (R01214, EC 2.6.1.42). Catalysed by branched-chain amino acid aminotransferase: H9L22_09035.
2-Methyl-3-oxopropanoate => Propanoyl-CoA. 2-Methyl-3-oxopropanoate + CoA + NAD+ <=> Propanoyl-CoA + CO2 + NADH + H+ (R00922, EC 1.2.1.27). Catalysed by malonate-semialdehyde dehydrogenase (acetylating) / methylmalonate-semialdehyde dehydrogenase: H9L22_15075.
L-Isoleucine <=> (S)-3-Methyl-2-oxopentanoic acid. L-Isoleucine + 2-Oxoglutarate <=> (S)-3-Methyl-2-oxopentanoic acid + L-Glutamate (R02199, EC 2.6.1.42). Catalysed by branched-chain amino acid aminotransferase: H9L22_09035.
